AMP biosynthesis via de novo pathway in Bifidobacterium simiarum

Class: Purine metabolism. Proteins placed by automatic annotation (unreviewed entries).

Sub-pathway: AMP from IMP
Step 1 of 2: adenylosuccinate synthase (EC 6.3.4.4). Genes: purA (CSQ87_03220, A0A2M9HGC9)
  IMP + L-aspartate + GTP = N(6)-(1,2-dicarboxyethyl)-AMP + GDP + phosphate + 2 H(+) [RHEA:15753]
